CTP biosynthesis via de novo pathway in Gluconacetobacter azotocaptans

Class: Pyrimidine metabolism. Proteins placed by automatic annotation (unreviewed entries).

Sub-pathway: UDP from UMP (UMPK route)
Step 1 of 1: UMP kinase (EC 2.7.4.22). Genes: pyrH (HLH34_06935, A0A7W4JRR8)
  UMP + ATP = UDP + ADP [RHEA:24400]

Sub-pathway: CTP from UDP
Step 2 of 2: CTP synthase (glutamine hydrolyzing) (EC 6.3.4.2). Genes: pyrG (HLH34_13270, A0A7W4PHB4)
  UTP + L-glutamine + ATP + H2O = CTP + L-glutamate + ADP + phosphate + 2 H(+) [RHEA:26426]
  L-glutamine + H2O = L-glutamate + NH4(+) [RHEA:15889]
  UTP + NH4(+) + ATP = CTP + ADP + phosphate + 2 H(+) [RHEA:16597]
